Vesicle trafficking > endocytic trafficking > Retromer-mediated protein recycling > Retromer complex > component VPS29
Hordeum vulgare, MapMan bin assignment (PLAZA 5.0)

Identifier: 22.4.2.1.2
Parent bin: Vesicle trafficking > endocytic trafficking > Retromer-mediated protein recycling > Retromer complex

Genes assigned to this bin (1):
- Horvu_MOREX_6H01G297900
